Organism: Oryza sativa ssp. indica
Source: MapMan bin assignment (PLAZA 5.0)

Genes assigned to this bin (3):
- OsR498G0204866800.01
- OsR498G0305451300.01
- OsR498G0509588100.01

MapMan bin: Cell cycle organisation > DNA replication > elongation > single-stranded-DNA binding RPA complex > component RPA1
Identifier: 13.2.3.5.1
Parent bin: Cell cycle organisation > DNA replication > elongation > single-stranded-DNA binding RPA complex
